Organism: Methylobacterium soli. Proteins placed by automatic annotation (unreviewed entries).

Sub-pathway: S-methyl-5-thio-alpha-D-ribose 1-phosphate from S-methyl-5'-thioadenosine (phosphorylase route)
Step 1 of 1: S-methyl-5'-thioadenosine phosphorylase (EC 2.4.2.28). Genes: mtnP (F6X53_26070, A0A6L3SQY1)
  S-methyl-5'-thioadenosine + phosphate = 5-(methylsulfanyl)-alpha-D-ribose 1-phosphate + adenine [RHEA:11852]

Sub-pathway: L-methionine from S-methyl-5-thio-alpha-D-ribose 1-phosphate
Step 1 of 6: S-methyl-5-thioribose-1-phosphate isomerase (EC 5.3.1.23). Genes: mtnA (F6X53_17855, A0A6L3T380)
  5-(methylsulfanyl)-alpha-D-ribose 1-phosphate = 5-(methylsulfanyl)-D-ribulose 1-phosphate [RHEA:19989]
  5-deoxy-alpha-D-ribose 1-phosphate = 5-deoxy-D-ribulose 1-phosphate [RHEA:61296]

Pathway: L-methionine biosynthesis via salvage pathway (amino-acid biosynthesis) in Methylobacterium soli.
